L-lysine degradation via saccharopine pathway in Sterrhoptilus dennistouni

Class: Amino-acid degradation. Proteins placed by automatic annotation (unreviewed entries).

Sub-pathway: glutaryl-CoA from L-lysine
Step 1 of 6: saccharopine dehydrogenase (NADP(+), L-lysine-forming) (EC 1.5.1.8); saccharopine dehydrogenase (NAD(+), L-glutamate-forming) (EC 1.5.1.9). Genes: Aass (STEDEN_R07919, A0A7K9RQ24)
  L-saccharopine + NADP(+) + H2O = L-lysine + 2-oxoglutarate + NADPH + H(+) [RHEA:19373]
  L-saccharopine + NAD(+) + H2O = (S)-2-amino-6-oxohexanoate + L-glutamate + NADH + H(+) [RHEA:24520]

Not placed at a step:
Other members. Genes: Dlst (STEDEN_R10615, A0A7K9S2Q4)
